# Glycerophospholipid metabolism - Dolichospermum heterosporum
KEGG pathway dht00564
Organism: Dolichospermum heterosporum (Prokaryotes > Bacteria > Cyanobacteriota > Dolichospermum)
Derived from the reference map by orthology, which does not show that the pathway is active here.
Only part of this genome's gene assignments is listed here.
Class: Metabolism > Lipid metabolism

Reactions
sn-Glycerol 3-phosphate => 1-Acyl-sn-glycerol 3-phosphate. Acyl phosphate + sn-Glycerol 3-phosphate <=> 1-Acyl-sn-glycerol 3-phosphate + Orthophosphate (R12241, EC 2.3.1.275). Catalysed by acyl phosphate:glycerol-3-phosphate acyltransferase: plsY (NG743_09915).
CDP-diacylglycerol => Phosphatidylglycerophosphate. CDP-diacylglycerol + sn-Glycerol 3-phosphate <=> CMP + Phosphatidylglycerophosphate (R01801, EC 2.7.8.5). Catalysed by CDP-diacylglycerol---glycerol-3-phosphate 3-phosphatidyltransferase: pgsA (NG743_19345).
